Adenosylcobalamin biosynthesis in Candidatus Phycosocius bacilliformis

Class: Cofactor biosynthesis. Proteins placed by automatic annotation (unreviewed entries).

Sub-pathway: adenosylcobalamin from cob(II)yrinate a,c-diamide
Step 2 of 7: corrinoid adenosyltransferase (EC 2.5.1.17). Genes: PbB2_00199 (A0A2P2E657)
  2 cob(II)alamin + reduced [electron-transfer flavoprotein] + 2 ATP = 2 adenosylcob(III)alamin + 2 triphosphate + oxidized [electron-transfer flavoprotein] + 3 H(+) [RHEA:28671]
  2 cob(II)yrinate a,c diamide + reduced [electron-transfer flavoprotein] + 2 ATP = 2 adenosylcob(III)yrinate a,c-diamide + 2 triphosphate + oxidized [electron-transfer flavoprotein] + 3 H(+) [RHEA:11528]
Step 7 of 7: adenosylcobinamide-GDP ribazoletransferase (EC 2.7.8.26). Genes: cobV (PbB2_01040, A0A2P2E8M2)
  alpha-ribazole 5'-phosphate + adenosylcob(III)inamide-GDP = adenosylcob(III)alamin 5'-phosphate + GMP + H(+) [RHEA:23560]
  alpha-ribazole + adenosylcob(III)inamide-GDP = adenosylcob(III)alamin + GMP + H(+) [RHEA:16049]
